Glycogenosis, Type IB (SMP0120637, PW121893)

Organism: Mus musculus
Category: Metabolite Pathway / Disease

Description:
Glycogenosis, Type IB, also called von Gierke disease or GSDI, is a rare inborn error of metabolism (IEM) and autosomal recessive disorder which caused by a defective glucose-6-phosphate translocase. Glucose-6-phosphate translocase transports glucose 6-phosphate from endoplasmic reticulum (ER) to cell, which glucose 6-phosphate is required for various pathways as the substrate. This disorder damages the ability of converting glycogen into glucose. Symptoms of the disorder include longer sleeping time through night, tiredness and seizures due to low blood sugar. Treatment with diet management is very effective.

Proteins:
Alpha-enolase (Eno1, P17182); Phosphoenolpyruvate carboxykinase [GTP], mitochondrial (Pck2, Q8BH04); Mitochondrial glutamate carrier 2 (Slc25a18, Q9DB41); Phosphoglycerate mutase 1 (Pgam1, Q9DBJ1); Pantothenate kinase 4 (Pank4, Q80YV4); Bisphosphoglycerate mutase (Bpgm, P15327); CAD protein (Cad, B2RQC6); Malate dehydrogenase, mitochondrial (Mdh2, P08249); Glyceraldehyde-3-phosphate dehydrogenase, testis-specific (Gapdhs, Q64467); Triosephosphate isomerase (Tpi1, P17751); Glucose-6-phosphatase 3 (G6pc3, Q6NSQ9); Fructose-bisphosphate aldolase B (Aldob, Q91Y97); Aldose 1-epimerase (Galm, Q8K157); Glucose-6-phosphate isomerase (Gpi, Q8C675); Proton myo-inositol cotransporter (Slc2a13, Q3UHK1); Hexokinase-1 (Hk1, P17710); Mitochondrial pyruvate carrier 1 (Mpc1, P63030); Fructose-1,6-bisphosphatase isozyme 2 (Fbp2, Q9JK07)

Metabolites:
2,3-Diphosphoglyceric acid; 2-Phospho-D-glyceric acid; 3-Phosphoglyceric acid; Adenosine diphosphate; Adenosine triphosphate; Carbon dioxide; D-Glucose; D-Glyceraldehyde 3-phosphate; Dihydroxyacetone phosphate; Fructose 1,6-bisphosphate; Fructose 6-phosphate; Glucose 1-phosphate; Glucose 6-phosphate; Glyceric acid 1,3-biphosphate; Guanosine diphosphate; Guanosine triphosphate; Hydrogen Ion; Hydrogen carbonate; L-Lactic acid; Malic acid; NAD; NADH; Oxalacetic acid; Oxoglutaric acid; Phosphate; Phosphoenolpyruvic acid; Phosphoric acid; Pyruvic acid; Water; α-D-Glucose; β-D-Glucose; β-D-Glucose 6-phosphate

Reactions and transport:
1. Transport: Phosphate [Endoplasmic Reticulum] => Phosphate [Cytosol]
2. Transport: Malic acid [Mitochondrial Matrix] + Oxoglutaric acid [Mitochondrial Intermembrane Space] => Malic acid [Mitochondrial Intermembrane Space] + Oxoglutaric acid [Mitochondrial Matrix]; transporter: Mitochondrial glutamate carrier 2 (Slc25a18)
3. NAD [Mitochondrion] + Malic acid [Mitochondrion] <=> Oxalacetic acid [Cytosol] + Hydrogen Ion [Cytosol] + NADH [Cytosol]; enzyme: Malate dehydrogenase, mitochondrial (Mdh2) in Cytosol; EC 1.1.1.37
4. Oxalacetic acid + Guanosine triphosphate <=> Guanosine diphosphate + Carbon dioxide + Phosphoenolpyruvic acid; enzyme: Phosphoenolpyruvate carboxykinase [GTP], mitochondrial (Pck2); EC 4.1.1.32; in Cytosol
5. Transport: Phosphoenolpyruvic acid [Cytosol] => Phosphoenolpyruvic acid [Mitochondrial Matrix]
6. Fructose 1,6-bisphosphate <=> Dihydroxyacetone phosphate + D-Glyceraldehyde 3-phosphate; enzyme: Fructose-bisphosphate aldolase A (Aldob); EC 4.1.2.13; in Cytosol
7. Dihydroxyacetone phosphate <=> D-Glyceraldehyde 3-phosphate; enzyme: Triosephosphate isomerase (Tpi1); EC 5.3.1.1; in Cytosol
8. NAD + Phosphoric acid + D-Glyceraldehyde 3-phosphate <=> NADH + Glyceric acid 1,3-biphosphate; enzyme: Glyceraldehyde-3-phosphate dehydrogenase (Gapdhs); in Cytosol
9. Glyceric acid 1,3-biphosphate <=> 2,3-Diphosphoglyceric acid; enzyme: Bisphosphoglycerate mutase (Pgam1); in Cytosol
10. 2,3-Diphosphoglyceric acid + Water <=> Phosphate + 3-Phosphoglyceric acid; enzyme: Bisphosphoglycerate mutase (Bpgm); in Cytosol
11. 3-Phosphoglyceric acid <=> 2-Phospho-D-glyceric acid; enzyme: Bisphosphoglycerate mutase (Bpgm); in Cytosol
12. 2-Phospho-D-glyceric acid <=> Phosphoenolpyruvic acid + Water; enzyme: Alpha-enolase (Eno1); EC 4.2.1.11; in Cytosol
13. Adenosine triphosphate + 3-Phosphoglyceric acid => Adenosine diphosphate + Glyceric acid 1,3-biphosphate; enzyme: Pantothenate kinase 1 (Pank4); EC 2.7.1.33; in Cytosol
14. 2,3-Diphosphoglyceric acid + Water <=> Phosphate + 3-Phosphoglyceric acid; enzyme: Bisphosphoglycerate mutase (Pgam1); in Cytosol
15. Fructose 1,6-bisphosphate + Water => Phosphate + Fructose 6-phosphate; enzyme: Fructose-1,6-bisphosphatase 1 (Fbp2); EC 3.1.3.11; in Cytosol
16. Fructose 6-phosphate <=> Glucose 6-phosphate; enzyme: Glucose-6-phosphate isomerase (Gpi); EC 5.3.1.9; in Cytosol
17. Transport: Glucose 6-phosphate [Cytosol] => Glucose 6-phosphate [Endoplasmic Reticulum]
18. Glucose 6-phosphate + Water <=> Phosphate + D-Glucose; enzyme: Glucose-6-phosphatase 3 (G6pc3); EC 3.1.3.9; in Cytosol
19. Transport: D-Glucose [Cytosol] => D-Glucose; transporter: Proton myo-inositol cotransporter (Slc2a13)
20. α-D-Glucose <=> β-D-Glucose; enzyme: Aldose 1-epimerase (Galm); EC 5.1.3.3; in Cytosol
21. Adenosine triphosphate + β-D-Glucose => Adenosine diphosphate + β-D-Glucose 6-phosphate; enzyme: Hexokinase-1 (Hk1); EC 2.7.1.1; in Cytosol
22. β-D-Glucose 6-phosphate <=> Fructose 6-phosphate; enzyme: Glucose-6-phosphate isomerase (Gpi); EC 5.3.1.9; in Cytosol
23. Glucose 1-phosphate + Water => Phosphate + D-Glucose; enzyme: Glucose-6-phosphatase 3 (G6pc3); EC 3.1.3.9; in Cytosol
24. Adenosine triphosphate + α-D-Glucose => Glucose 6-phosphate + Adenosine diphosphate; enzyme: Hexokinase-1 (Hk1); EC 2.7.1.1; in Cytosol
25. Glucose 1-phosphate <=> Glucose 6-phosphate; EC 5.4.2.2; in Cytosol
26. NAD + L-Lactic acid <=> Pyruvic acid + Hydrogen Ion + NADH; EC 1.1.1.27; in Cytosol
27. Transport: Pyruvic acid [Cytosol] => Pyruvic acid [Mitochondrial Matrix]; transporter: Mitochondrial pyruvate carrier 1 (Mpc1)
28. Adenosine triphosphate + Hydrogen carbonate + Pyruvic acid => Adenosine diphosphate + Phosphate + Oxalacetic acid; enzyme: Pyruvate carboxylase, mitochondrial (Cad); EC 6.4.1.1; in Mitochondrion

Linked pathways:
Thiamine Metabolism (SMP0000076) via D-Glyceraldehyde 3-phosphate, Phosphoenolpyruvic acid; Pentose Phosphate Pathway (SMP0000031) via D-Glucose, D-Glyceraldehyde 3-phosphate; Glycerolipid Metabolism (SMP0000039) via D-Glyceraldehyde 3-phosphate, 3-Phosphoglyceric acid; Galactose Metabolism (SMP0000043) via D-Glyceraldehyde 3-phosphate, D-Glucose; Alanine Metabolism (SMP0000055) via Pyruvic acid; Starch and Sucrose Metabolism (SMP0000058) via Glucose 1-phosphate; Aspartate Metabolism (SMP0000067) via Pyruvic acid; Fructose and Mannose Degradation (SMP0000064) via D-Glyceraldehyde 3-phosphate, Fructose 6-phosphate; Pyruvate Metabolism (SMP0000060) via Pyruvic acid; Phenylalanine and Tyrosine Metabolism (SMP0000008) via Phosphoenolpyruvic acid; Tyrosine Metabolism (SMP0000006) via Pyruvic acid; Nucleotide Sugars Metabolism (SMP0000010) via Glucose 1-phosphate; Propanoate Metabolism (SMP0000016) via L-Lactic acid; Pantothenate and CoA Biosynthesis (SMP0000027) via Pyruvic acid

References:
PMID 6939589, PMID 8640227, PMID 8407995, PMID 16141072, PMID 19468303, PMID 15489334, PMID 3764429, PMID 10656921, PMID 18350175